Organism: Erigeron canadensis
Source: MapMan bin assignment (PLAZA 5.0)

Genes assigned to this bin (1):
- ECA236G0640

MapMan bin: Lipid metabolism > fatty acid biosynthesis > mitochondrial fatty acid synthase (mtFAS) system > enoyl-ACP reductase (mtER)
Identifier: 5.1.5.7
Parent bin: Lipid metabolism > fatty acid biosynthesis > mitochondrial fatty acid synthase (mtFAS) system
